Ribosome - Paraburkholderia ginsengisoli
KEGG pathway pgis03010
Organism: Paraburkholderia ginsengisoli (Prokaryotes > Bacteria > Betaproteobacteria > Paraburkholderia)
The steps and any description are KEGG's general ones. This genome's genes are matched to them by orthology.
Class: Genetic Information Processing > Translation

Genes
  I6I06_06595: 16S ribosomal RNA [K01977]
  I6I06_13070: 16S ribosomal RNA [K01977]
  I6I06_13980: 16S ribosomal RNA [K01977]
  I6I06_17845: 16S ribosomal RNA [K01977]
  I6I06_18110: 16S ribosomal RNA [K01977]
  I6I06_20755: 16S ribosomal RNA [K01977]
  I6I06_21800: 16S ribosomal RNA [K01977]
  I6I06_06580: 23S ribosomal RNA [K01980]
  I6I06_13085: 23S ribosomal RNA [K01980]
  I6I06_13995: 23S ribosomal RNA [K01980]
  I6I06_17860: 23S ribosomal RNA [K01980]
  I6I06_18125: 23S ribosomal RNA [K01980]
  I6I06_20770: 23S ribosomal RNA [K01980]
  I6I06_21815: 23S ribosomal RNA [K01980]
  rrf (I6I06_06575): 5S ribosomal RNA [K01985]
  rrf (I6I06_13090): 5S ribosomal RNA [K01985]
  rrf (I6I06_14000): 5S ribosomal RNA [K01985]
  rrf (I6I06_17865): 5S ribosomal RNA [K01985]
  rrf (I6I06_18130): 5S ribosomal RNA [K01985]
  rrf (I6I06_20775): 5S ribosomal RNA [K01985]
  rrf (I6I06_21820): 5S ribosomal RNA [K01985]
  rpsA (I6I06_16625): 30S ribosomal protein S1 [K02945]
  rpsB (I6I06_02845): 30S ribosomal protein S2 [K02967]
  rpsC (I6I06_13225): 30S ribosomal protein S3 [K02982]
  rpsD (I6I06_13320): 30S ribosomal protein S4 [K02986]
  rpsE (I6I06_13280): 30S ribosomal protein S5 [K02988]
  rpsF (I6I06_04985): 30S ribosomal protein S6 [K02990]
  rpsG (I6I06_13175): 30S ribosomal protein S7 [K02992]
  rpsH (I6I06_13265): 30S ribosomal protein S8 [K02994]
  rpsI (I6I06_14640): 30S ribosomal protein S9 [K02996]
  rpsJ (I6I06_13190): 30S ribosomal protein S10 [K02946]
  rpsK (I6I06_13315): 30S ribosomal protein S11 [K02948]
  rpsL (I6I06_13170): 30S ribosomal protein S12 [K02950]
  rpsM (I6I06_13310): 30S ribosomal protein S13 [K02952]
  rpsN (I6I06_13260): 30S ribosomal protein S14 [K02954]
  rpsO (I6I06_06815): 30S ribosomal protein S15 [K02956]
  rpsP (I6I06_16745): 30S ribosomal protein S16 [K02959]
  rpsQ (I6I06_13240): 30S ribosomal protein S17 [K02961]
  rpsR (I6I06_04975): 30S ribosomal protein S18 [K02963]
  rpsS (I6I06_13215): 30S ribosomal protein S19 [K02965]
  rpsT (I6I06_15390): 30S ribosomal protein S20 [K02968]
  I6I06_11930: 30S ribosomal protein S21 [K02970]
  I6I06_17600: 30S ribosomal protein S21 [K02970]
  rplA (I6I06_13135): 50S ribosomal protein L1 [K02863]
  rplB (I6I06_13210): 50S ribosomal protein L2 [K02886]
  rplC (I6I06_13195): 50S ribosomal protein L3 [K02906]
  rplD (I6I06_13200): 50S ribosomal protein L4 [K02926]
  rplE (I6I06_13255): 50S ribosomal protein L5 [K02931]
  rplF (I6I06_13270): 50S ribosomal protein L6 [K02933]
  I6I06_04970: 50S ribosomal protein L9 [K02939]
  rplJ (I6I06_13140): 50S ribosomal protein L10 [K02864]
  rplK (I6I06_13130): 50S ribosomal protein L11 [K02867]
  rplL (I6I06_13145): 50S ribosomal protein L7/L12 [K02935]
  rplM (I6I06_14635): 50S ribosomal protein L13 [K02871]
  rplN (I6I06_13245): 50S ribosomal protein L14 [K02874]
  rplO (I6I06_13290): 50S ribosomal protein L15 [K02876]
  rplP (I6I06_13230): 50S ribosomal protein L16 [K02878]
  rplQ (I6I06_13330): 50S ribosomal protein L17 [K02879]
  rplR (I6I06_13275): 50S ribosomal protein L18 [K02881]
  rplS (I6I06_16760): 50S ribosomal protein L19 [K02884]
  rplT (I6I06_00975): 50S ribosomal protein L20 [K02887]
  rplU (I6I06_14185): 50S ribosomal protein L21 [K02888]
  rplV (I6I06_13220): 50S ribosomal protein L22 [K02890]
  rplW (I6I06_13205): 50S ribosomal protein L23 [K02892]
  rplX (I6I06_13250): 50S ribosomal protein L24 [K02895]
  I6I06_09810: 50S ribosomal protein L25/general stress protein Ctc [K02897]
  rpmA (I6I06_14190): 50S ribosomal protein L27 [K02899]
  rpmB (I6I06_15655): 50S ribosomal protein L28 [K02902]
  rpmC (I6I06_13235): 50S ribosomal protein L29 [K02904]
  rpmD (I6I06_13285): 50S ribosomal protein L30 [K02907]
  I6I06_04815: type
  rpmF (I6I06_00200): 50S ribosomal protein L32 [K02911]
  rpmG (I6I06_15650): 50S ribosomal protein L33 [K02913]
  rpmH (I6I06_11305): 50S ribosomal protein L34 [K02914]
  rpmI (I6I06_00970): 50S ribosomal protein L35 [K02916]
  rpmJ (I6I06_13305): 50S ribosomal protein L36 [K02919]
